MapMan bin: Vesicle trafficking > post-Golgi trafficking > clathrin coated vesicle (CCV) machinery > TPLATE cargo co-adaptor complex > component TPLATE
Species: Schrenkiella parvula
Database: MapMan bin assignment (PLAZA 5.0)
Identifier: 22.3.1.7.1
Parent bin: Vesicle trafficking > post-Golgi trafficking > clathrin coated vesicle (CCV) machinery > TPLATE cargo co-adaptor complex

Genes assigned to this bin (1):
- Sp3g00280
